2-deoxy-D-ribose 1-phosphate degradation in Malonomonas rubra DSM 5091

Class: Carbohydrate degradation. Proteins placed by automatic annotation (unreviewed entries).

Sub-pathway: D-glyceraldehyde 3-phosphate and acetaldehyde from 2-deoxy-alpha-D-ribose 1-phosphate
Step 2 of 2: deoxyribose-phosphate aldolase (EC 4.1.2.4). Genes: deoC (SAMN02745165_00338, A0A1M6BY04)
  2-deoxy-D-ribose 5-phosphate = D-glyceraldehyde 3-phosphate + acetaldehyde [RHEA:12821]
